GABA B receptor activation

Organism: Mus musculus
Source: Reactome R-MMU-977444; GO: chemical synaptic transmission (GO:0007268)

Inferred computationally, by protein orthology, from the curated human pathway; names of forms and residue numbers follow that pathway's proteins.

PMID: 20655485

Parent pathway: GABA receptor activation
Sub-pathways:
- Activation of GABAB receptors

Steps:

(1) GABAB heterodimeric receptor binds GABA
GABBR1:GABBR2 [plasma membrane] + GABA [extracellular region] => GABBR1:GABBR2:GABA [plasma membrane]
Where:
  GABBR1:GABBR2 = complex of GABBR2, GABBR1
  GABA = gamma-aminobutyric acid zwitterion
  GABBR1:GABBR2:GABA = complex of GABBR1:GABBR2, GABA
PMID: 11121889, 9872316, 9844003
Follows, from another pathway: Release of GABA at the synapse (in GABA synthesis, release, reuptake and degradation)
Leads on, in another pathway, to: Association of GABA B receptor with G protein beta-gamma subunits (in Inhibition of voltage gated Ca2+ channels via Gbeta/gamma subunits); Binding of Gbeta/gamma to GIRK/Kir3 channels (in Inhibition of voltage gated Ca2+ channels via Gbeta/gamma subunits); Liganded Gi-activating GPCRs bind inactive heterotrimeric G-protein Gi (in G alpha (i) signalling events)

Genes (sub-pathways included) (43): Adcy1, Adcy2, Adcy3, Adcy4, Adcy5, Adcy6, Adcy7, Adcy8, Adcy9, Gabbr1, Gabbr2, Gnai1, Gnai2, Gnai3, Gnal, Gnat3, Gnb1, Gnb2, Gnb3, Gnb4, Gnb5, Gng10, Gng11, Gng12, Gng13, Gng2, Gng3, Gng4, Gng5, Gng7, Gng8, Gngt1, Gngt2, Kcnj10, Kcnj12, Kcnj15, Kcnj16, Kcnj2, Kcnj3, Kcnj4, Kcnj5, Kcnj6, Kcnj9